EMBL GEMs Algibacter aquaticus SK 16: Aromatic Compound degradation
Organism: Algibacter aquaticus SK 16
5 reactions.
The model file names no subsystems; reactions are grouped by the subsystem or pathway that their identifiers have in BiGG, VMH, KEGG or MetaCyc, so a group may be only a fragment of its pathway.

reaction | equation | compartment | EC | gene rule | PMID
BZSCD: Benzylsuccinyl-CoA dehydrogenase | FADH2 + E-Phenylitaconyl-CoA → FAD + Benzylsuccinyl-CoA | cytosol | - | - | -
BZSCT: Benzylsuccinate CoA-transferase | Succinyl-CoA + Benzylsuccinate ⇌ Succinate + Benzylsuccinyl-CoA | cytosol | 2.8.3.15 | - | -
BZSS: Benzylsuccinate synthase | Fumarate + Toluene ⇌ Benzylsuccinate | cytosol | 4.1.99.11 | - | -
PICH: Phenylitaconyl-CoA hydratase | H2O + E-Phenylitaconyl-CoA ⇌ (Hydroxymethylphenyl)succinyl-CoA | cytosol | 4.2.1.- | - | -
HMPSCD: 2-[hydroxy(phenyl)methyl]-succinyl-CoA dehydrogenase | NAD+ + (Hydroxymethylphenyl)succinyl-CoA ⇌ H+ + NADH + O-Succinylbenzoyl-CoA | cytosol | - | - | -